Organism: Microbispora bryophytorum. Proteins placed by automatic annotation (unreviewed entries).

Sub-pathway: menaquinol from 1,4-dihydroxy-2-naphthoate
Step 1 of 2: 1,4-dihydroxy-2-naphthoate polyprenyltransferase (EC 2.5.1.74). Genes: menA (GCM10011574_66050, A0A8H9HAD4)
  an all-trans-polyprenyl diphosphate + 1,4-dihydroxy-2-naphthoate + H(+) = a 2-demethylmenaquinol + CO2 + diphosphate [RHEA:26478]
Step 2 of 2: demethylmenaquinone methyltransferase (EC 2.1.1.163). Genes: menG (GCM10011574_02800, A0A8H9GTL3)
  a 2-demethylmenaquinol + S-adenosyl-L-methionine = a menaquinol + S-adenosyl-L-homocysteine + H(+) [RHEA:42640]

Not placed at a step:
Member: 2-succinyl-5-enolpyruvyl-6-hydroxy-3-cyclohexene-1-carboxylic-acid synthase (EC 2.2.1.9). Genes: menD (GCM10011574_24270, A0A8H9LD35)
  isochorismate + 2-oxoglutarate + H(+) = 5-enolpyruvoyl-6-hydroxy-2-succinyl-cyclohex-3-ene-1-carboxylate + CO2 [RHEA:25593]
Member: 1,4-dihydroxy-2-naphthoyl-CoA synthase (EC 4.1.3.36). Genes: menB (GCM10011574_24280, A0A8H9LD16)
  2-succinylbenzoyl-CoA + H(+) = 1,4-dihydroxy-2-naphthoyl-CoA + H2O [RHEA:26562]
Other members. Genes: menC (GCM10011574_51750, A0A8H9LD54)

Pathway: menaquinone biosynthesis (quinol/quinone metabolism) in Microbispora bryophytorum.
